Response to Drought

Organism: Ananas comosus
Source: Plant Reactome R-ACO-9623744

Inferred computationally, by protein orthology, from the curated rice pathway; names of forms and residue numbers follow that pathway's proteins.

Part of: Responses to stimuli: abiotic stimuli and stresses
Contains the pathways:
- HSFA7/ HSFA6B-regulatory network-induced by drought and ABA.
- Abscisic acid (ABA) mediated signaling

Participating genes (sub-pathways included) (6): Aco004925.1.path1, Aco015432.1.path1, Aco015541.1.path1, LOC109716480, LOC109717479, LOC109722031